Pathway: Galactose metabolism - Chitinibacter fontanus
KEGG pathway cfon00052
Organism: Chitinibacter fontanus (Prokaryotes > Bacteria > Betaproteobacteria > Chitinibacter)
Projected from a reference pathway through KEGG orthologs, so not all of it need apply to this organism.
Only part of this genome's gene assignments is listed here.
Class: Metabolism > Carbohydrate metabolism

## Reactions
  UDP-alpha-D-galactose <=> UDP-glucose. UDP-glucose <=> UDP-alpha-D-galactose (R00291, EC 5.1.3.2). Catalysed by UDP-glucose 4-epimerase: galE (HZU75_05340).
  Sucrose => D-Glucose + D-Fructose. Sucrose + H2O <=> D-Fructose + D-Glucose (R00801, EC 3.2.1.20). Catalysed by alpha-glucosidase: HZU75_12850.
  D-Glucose 1-phosphate <=> UDP-glucose. UTP + D-Glucose 1-phosphate <=> Diphosphate + UDP-glucose (R00289, EC 2.7.7.9). Catalysed by UTP--glucose-1-phosphate uridylyltransferase: galU (HZU75_14995).
  D-Glucose 1-phosphate <=> alpha-D-Glucose 6-phosphate (R00959, EC 5.4.2.2). Catalysed by phosphoglucomutase: HZU75_12865; phosphomannomutase / phosphoglucomutase: HZU75_07740.
